Organism: Hufsiella ginkgonis. Proteins placed by automatic annotation (unreviewed entries).

Sub-pathway: protein N(6)-(lipoyl)lysine from octanoyl-[acyl-carrier-protein]
Step 1 of 2: lipoyl(octanoyl) transferase (EC 2.3.1.181). Genes: lipB (GS398_19840, A0A7K1Y2V8)
  octanoyl-[ACP] + L-lysyl-[protein] = N(6)-octanoyl-L-lysyl-[protein] + holo-[ACP] + H(+) [RHEA:17665]
Step 2 of 2: lipoyl synthase (EC 2.8.1.8). Genes: lipA (GS398_22040, A0A7K1Y3Y6)
  [[Fe-S] cluster scaffold protein carrying a second [4Fe-4S](2+) cluster] + N(6)-octanoyl-L-lysyl-[protein] + 2 oxidized [2Fe-2S]-[ferredoxin] + 2 S-adenosyl-L-methionine + 4 H(+) = [[Fe-S] cluster scaffold protein] + N(6)-[(R)-dihydrolipoyl]-L-lysyl-[protein] + 4 Fe(3+) + 2 hydrogen sulfide + 2 5'-deoxyadenosine + 2 L-methionine + 2 reduced [2Fe-2S]-[ferredoxin] [RHEA:16585]

Pathway: protein lipoylation via endogenous pathway (protein modification) in Hufsiella ginkgonis.
